Organism: Mucilaginibacter frigoritolerans. Proteins placed by automatic annotation (unreviewed entries).

Member: molybdopterin molybdotransferase (EC 2.10.1.1). Genes: JN11_01986 (A0A562U4K7)
  adenylyl-molybdopterin + molybdate = Mo-molybdopterin + AMP + H(+) [RHEA:35047]
Member: GTP 3',8-cyclase (EC 4.1.99.22). Genes: JN11_01985 (A0A562U591)
  GTP + AH2 + S-adenosyl-L-methionine = (8S)-3',8-cyclo-7,8-dihydroguanosine 5'-triphosphate + 5'-deoxyadenosine + L-methionine + A + H(+) [RHEA:49576]
Other members. Genes: JN11_01988 (A0A562U4I9), JN11_01992 (A0A562U4J0)

Pathway: molybdopterin biosynthesis (cofactor biosynthesis) in Mucilaginibacter frigoritolerans.
